MapMan bin: Chromatin organisation > post-translational histone modification > histone methylation > lysine methylation > class-III histone methyltransferase (Trx)
Species: Glycine max
Database: MapMan bin assignment (MapMan store resource 533)
Identifier: 12.3.1.1.4
Parent bin: Chromatin organisation > post-translational histone modification > histone methylation > lysine methylation

Genes assigned to this bin (15):
LOC100811337, LOC100808761, LOC100797346, LOC100805708, LOC100811960, LOC100775276, LOC100793624, LOC100806034, LOC100804519, LOC100776205, LOC100806736, LOC100781921, LOC100815409, LOC100785063, LOC100808923
